Pathway: Chloroalkane and chloroalkene degradation - Brevibacillus laterosporus
KEGG pathway blr00625
Organism: Brevibacillus laterosporus (Prokaryotes > Bacteria > Bacilli > Brevibacillus)
Projected from a reference pathway through KEGG orthologs, so not all of it need apply to this organism.
Class: Metabolism > Xenobiotics biodegradation and metabolism

Reactions
Chloroacetaldehyde => Chloroacetic acid. Chloroacetaldehyde + NAD+ + H2O <=> Chloroacetic acid + NADH + H+ (R05286, EC 1.2.1.3). Catalysed by aldehyde dehydrogenase (NAD+): BRLA_c045100.
Chloroacetic acid => Glycolate. Chloroacetic acid + H2O <=> Glycolate + Hydrochloric acid (R05287, EC 3.8.1.2). Catalysed by 2-haloacid dehalogenase: yfnB (BRLA_c027790).
trans-3-Chloro-2-propene-1-ol => trans-3-Chloroallyl aldehyde. trans-3-Chloro-2-propene-1-ol + NAD+ <=> trans-3-Chloroallyl aldehyde + NADH + H+ (R05233, EC 1.1.1.1). Catalysed by acetaldehyde dehydrogenase / alcohol dehydrogenase: adhE_4 (BRLA_c042500).
trans-3-Chloroallyl aldehyde => trans-3-Chloroacrylic acid. trans-3-Chloroallyl aldehyde + H2O <=> trans-3-Chloroacrylic acid + 2 H+ (R05237, EC 1.2.1.3). Catalysed by aldehyde dehydrogenase (NAD+): BRLA_c045100.
cis-3-Chloro-2-propene-1-ol => cis-3-Chloroallyl aldehyde. cis-3-Chloro-2-propene-1-ol + NAD+ <=> cis-3-Chloroallyl aldehyde + NADH + H+ (R05234, EC 1.1.1.1). Catalysed by acetaldehyde dehydrogenase / alcohol dehydrogenase: adhE_4.
cis-3-Chloroallyl aldehyde => cis-3-Chloroacrylic acid. cis-3-Chloroallyl aldehyde + H2O <=> cis-3-Chloroacrylic acid + 2 H+ (R05238, EC 1.2.1.3). Catalysed by aldehyde dehydrogenase (NAD+): BRLA_c045100.
